Organism: Brassica napus
Source: MapMan bin assignment (PLAZA 5.0)

Genes assigned to this bin (20):
A03p25760, A04p00820, A04p12870, A04p22420, A04p34630, A05p01000, A05p15950, A05p15980, A05p37250, A09p54010, C02p08500, C04p01140, C04p21510, C04p30910, C04p30960, C04p46570, C04p58570, C05p55720, C08p36870, C09p62670

MapMan bin: Solute transport > carrier-mediated transport > CDF superfamily > CDF family > zinc cation transporter (Zn-CDF)
Identifier: 24.2.9.2.3
Parent bin: Solute transport > carrier-mediated transport > CDF superfamily > CDF family
